Organism: Halorubrum salipaludis. Proteins placed by automatic annotation (unreviewed entries).

Sub-pathway: D-ribose 5-phosphate from D-ribulose 5-phosphate (non-oxidative stage)
Step 1 of 1: ribose-5-phosphate isomerase (EC 5.3.1.6). Genes: rpiA (CK500_08225, A0A2A2FG16)
  aldehydo-D-ribose 5-phosphate = D-ribulose 5-phosphate [RHEA:14657]

Sub-pathway: D-ribulose 5-phosphate from D-glucose 6-phosphate (oxidative stage)
Step 1 of 3: glucose-6-phosphate dehydrogenase [NAD(P)(+)] (EC 1.1.1.363). Genes: CK500_02070 (A0A2A2FKV9)
  D-glucose 6-phosphate + NAD(+) = 6-phospho-D-glucono-1,5-lactone + NADH + H(+) [RHEA:38215]

Not placed at a step:
Member: phosphogluconate dehydrogenase (NAD(+)-dependent, decarboxylating) (EC 1.1.1.343). Genes: CK500_11070 (A0A2A2FEZ2)
  6-phospho-D-gluconate + NAD(+) = D-ribulose 5-phosphate + CO2 + NADH [RHEA:33023]

Pathway: pentose phosphate pathway (carbohydrate degradation) in Halorubrum salipaludis.
